Organism: Apium graveolens. Proteins placed by automatic annotation (unreviewed entries).

Other members. Genes: AG4045_005640 (A0A6L5BB28)

Pathway: myo-inositol degradation into D-glucuronate (polyol metabolism) in Apium graveolens.
